PHAs Metabolism in Microbacterium profundi Shh49
Subsystem of EMBL GEMs Microbacterium profundi Shh49, a genome-scale metabolic model of Microbacterium profundi Shh49. It holds 8 reactions and 1 gene.
The model file names no subsystems; reactions are grouped by the subsystem or pathway that their identifiers have in BiGG, VMH, KEGG or MetaCyc, so a group may be only a fragment of its pathway.

- (R)-3-Hydroxydecanoyl-[acyl-carrier protein] + CoA ⇌ Acyl carrier protein + (R)-Hydroxydecanoyl-CoA in the cytosol. 3 Hydroxyacyl ACPCoA Transacylase, no gene assigned.
- (R)-3-Hydroxydodecanoyl-[acyl-carrier protein] + CoA ⇌ Acyl carrier protein + (R)-3-Hydroxydodecanoyl-CoA in the cytosol. 3 Hydroxyacyl ACPCoA Transacylase, no gene assigned.
- (R)-3-Hydroxytetradecanoyl-[acyl-carrier protein] + CoA ⇌ Acyl carrier protein + (R)-3-hydroxytetradecanoyl-coa in the cytosol. 3 Hydroxyacyl ACPCoA Transacylase, no gene assigned.
- (R)-3-Hydroxyoctanoyl-[acyl-carrier protein] + CoA ⇌ Acyl carrier protein + (R)-Hydroxyoctanoyl-CoA in the cytosol. 3 Hydroxyacyl ACPCoA Transacylase, no gene assigned.
- 3-Oxooctanoyl-CoA + H+ + NADPH ⇌ NADP+ + (R)-Hydroxyoctanoyl-CoA in the cytosol. 3R  3 Hydroxyacyl CoANADP oxidoreductase (EC 1.1.1.36), encoded by WP_033106522.1.
- 3-Oxotetradecanoyl-CoA + H+ + NADPH ⇌ NADP+ + (R)-3-hydroxytetradecanoyl-coa in the cytosol. 3R  3 Hydroxyacyl CoANADP oxidoreductase (EC 1.1.1.36), encoded by WP_033106522.1.
- 3-Oxododecanoyl-CoA + H+ + NADPH ⇌ NADP+ + (R)-3-Hydroxydodecanoyl-CoA in the cytosol. R  Hydroxyacyl CoANADP oxidoreductase, encoded by WP_033106522.1.
- 3-Oxodecanoyl-CoA + H+ + NADPH ⇌ NADP+ + (R)-Hydroxydecanoyl-CoA in the cytosol. 3R  3 Hydroxyacyl CoANADP oxidoreductase (EC 1.1.1.36), encoded by WP_033106522.1.